Riboflavin/FAD biosynthesis in Methanimicrococcus sp. Es2

Genome GCF_032594435.1 (Euryarchaeota); 6 of 12 orthologous groups present.

- RibD2, 5-amino-6-(5-phosphoribosylamino)uracil reductase (COG1985; EC 1.1.1.193): MmiEs2_RS02005 (WP_316559764.1, 231 aa)
  5-amino-6-(5-phospho-D-ribitylamino)uracil + NADP(+) = 5-amino-6-(5-phospho-D-ribosylamino)uracil + NADPH + H(+)
- RibB, 3,4-dihydroxy-2-butanone 4-phosphate synthase (COG0108; EC 4.1.99.12): MmiEs2_RS00665 (WP_316559523.1, 254 aa)
  D-ribulose 5-phosphate = (2S)-2-hydroxy-3-oxobutyl phosphate + formate + H(+)
- RibE, 6,7-dimethyl-8-ribityllumazine synthase (COG0054; EC 2.5.1.78): MmiEs2_RS01200 (WP_316559616.1, 134 aa)
  (2S)-2-hydroxy-3-oxobutyl phosphate + 5-amino-6-(D-ribitylamino)uracil = 6,7-dimethyl-8-(1-D-ribityl)lumazine + phosphate + 2 H2O + H(+)
- RibCA, Archaeal riboflavin synthase (COG1731; EC 2.5.1.9): MmiEs2_RS01210 (WP_316559618.1, 154 aa)
  2 6,7-dimethyl-8-(1-D-ribityl)lumazine + H(+) = 5-amino-6-(D-ribitylamino)uracil + riboflavin
- RifK, Archaeal riboflavin kinase (COG1339; EC 2.7.1.161): MmiEs2_RS00655 (WP_316559521.1, 219 aa)
  riboflavin + CTP = CDP + FMN + H(+)
- RibL, FAD synthase (COG0615; EC 2.7.7.2): MmiEs2_RS02335 (WP_316559829.1, 139 aa)
  FMN + ATP + H(+) = FAD + diphosphate
Not found in this genome: ribA (COG0807), gch3 (COG2429), ArfB (COG1402), RibD1 (COG0117), RibC (COG0307), RibF1 (COG0196)
